Glycosylphosphatidylinositol-anchor biosynthesis in Propithecus coquereli

Class: Glycolipid biosynthesis. Proteins placed by automatic annotation (unreviewed entries).

Member: phosphatidylinositol N-acetylglucosaminyltransferase (EC 2.4.1.198). Genes: ENSPCOG00000025117.1 (A0A2K6GHK2)
  a 1,2-diacyl-sn-glycero-3-phospho-(1D-myo-inositol) + UDP-N-acetyl-alpha-D-glucosamine = a 6-(N-acetyl-alpha-D-glucosaminyl)-1-(1,2-diacyl-sn-glycero-3-phospho)-1D-myo-inositol + UDP + H(+) [RHEA:14789]
Other members. Genes: ENSPCOG00000003542.1 (A0A2K6EHE1), ENSPCOG00000005830.1 (A0A2K6EJJ9), ENSPCOG00000013385.1 (A0A2K6ETQ2), ENSPCOG00000015022.1 (A0A2K6F0N6), ENSPCOG00000016173.1 (A0A2K6F6L0), ENSPCOG00000019473.1 (A0A2K6FN95), ENSPCOG00000020520.1 (A0A2K6FTV5), ENSPCOG00000021684.1 (A0A2K6FZT4), ENSPCOG00000022364.1 (A0A2K6G3E4), ENSPCOG00000023304.1 (A0A2K6G865), ENSPCOG00000023316.1 (A0A2K6G878), ENSPCOG00000024082.1 (A0A2K6GCA7), ENSPCOG00000027020.1 (A0A2K6GR28), ENSPCOG00000027255.1 (A0A2K6GSB4)
